Osmoregulated periplasmic glucan (OPG) biosynthesis in Paramixta manurensis

Class: Glycan metabolism. Proteins placed by automatic annotation (unreviewed entries).

Other members. Genes: PMPD1_2985 (A0A6M8UB18), mdoH (PMPD1_1784, A0A6M8UB20), mdoC (PMPD1_1782, A0A6M8UIS9), mdoG (PMPD1_1783, A0A6M8UN51)
